Pathway: Phenylalanine, tyrosine and tryptophan biosynthesis - Oncorhynchus tshawytscha (Chinook salmon)
KEGG pathway otw00400
Organism: Oncorhynchus tshawytscha (Chinook salmon) (Eukaryotes > Animals > Fishes > other Teleostei)
Projected from a reference pathway through KEGG orthologs, so not all of it need apply to this organism.
Class: Metabolism > Amino acid metabolism

## Reactions
* Phenylpyruvate <=> L-Phenylalanine. L-Phenylalanine + 2-Oxoglutarate <=> Phenylpyruvate + L-Glutamate (R00694, EC 2.6.1.1, 2.6.1.5). Catalysed by tyrosine aminotransferase: 112218477, tat (112252299); aspartate aminotransferase, cytoplasmic: 112224613, 112230180, 112256682, got1l1 (112262921); aspartate aminotransferase, mitochondrial: got2a (112218549), 112249212, 112252371, 112263739.
* 3-(4-Hydroxyphenyl)pyruvate <=> L-Tyrosine. L-Tyrosine + 2-Oxoglutarate <=> 3-(4-Hydroxyphenyl)pyruvate + L-Glutamate (R00734, EC 2.6.1.1, 2.6.1.5). Catalysed by tyrosine aminotransferase: 112218477, tat; aspartate aminotransferase, cytoplasmic: 112224613, 112230180, 112256682, got1l1; aspartate aminotransferase, mitochondrial: got2a, 112249212, 112252371, 112263739.
* L-Phenylalanine => Phenylpyruvate. L-Phenylalanine + H2O + Oxygen <=> Phenylpyruvate + Ammonia + Hydrogen peroxide (R00689, EC 1.4.3.2). Catalysed by L-amino-acid oxidase: 112265402, 112266925.
* L-Phenylalanine => L-Tyrosine. Tetrahydrobiopterin + L-Phenylalanine + Oxygen <=> Dihydrobiopterin + L-Tyrosine + H2O (R01795, EC 1.14.16.1). Catalysed by phenylalanine-4-hydroxylase: 112214201, pah (112217195).
* L-Tyrosine => 3-(4-Hydroxyphenyl)pyruvate. L-Tyrosine + H2O + Oxygen <=> 3-(4-Hydroxyphenyl)pyruvate + Ammonia + Hydrogen peroxide (R00729, EC 1.4.3.2). Catalysed by L-amino-acid oxidase: 112265402, 112266925.
